Lipid metabolism > lipid degradation > glycerol metabolism > glycerol kinase
Brassica rapa, MapMan bin assignment (PLAZA 5.0)

Identifier: 5.7.4.2
Parent bin: Lipid metabolism > lipid degradation > glycerol metabolism

Genes assigned to this bin (3):
- BraA02t07347Z
- BraA07t30311Z
- BraA07t32026Z
